A KEGG organism pathway
Organism: Gemmata sp. SH-PL17 (Prokaryotes > Bacteria > Planctomycetota > Gemmata)
Projected from a reference pathway through KEGG orthologs, so not all of it need apply to this organism.

[Reaction sequence 1 (genes listed for only part of it)]
Step 1: L-Tryptophan => L-Formylkynurenine. L-Tryptophan + Oxygen <=> L-Formylkynurenine (R00678, EC 1.13.11.11). Catalysed by tryptophan 2,3-dioxygenase: kynA (VT84_27715).
Step 2: L-Formylkynurenine => L-Kynurenine. Reaction R01959. No gene is listed for this step.
Step 3: L-Kynurenine => 3-Hydroxy-L-kynurenine. L-Kynurenine + Oxygen + NADPH + H+ <=> 3-Hydroxy-L-kynurenine + NADP+ + H2O (R01960, EC 1.14.13.9). Catalysed by kynurenine 3-monooxygenase: kmo (VT84_05935).
Step 4: 3-Hydroxy-L-kynurenine => 3-Hydroxyanthranilate. 3-Hydroxy-L-kynurenine + H2O <=> 3-Hydroxyanthranilate + L-Alanine (R02668, EC 3.7.1.3). Catalysed by kynureninase: kynU (VT84_05930).
Step 5: 3-Hydroxyanthranilate => 2-Amino-3-carboxymuconate semialdehyde. 3-Hydroxyanthranilate + Oxygen <=> 2-Amino-3-carboxymuconate semialdehyde (R02665, EC 1.13.11.6). Catalysed by 3-hydroxyanthranilate 3,4-dioxygenase: nbaC (VT84_05915).
Step 6: 2-Amino-3-carboxymuconate semialdehyde => 2-Aminomuconate semialdehyde. 2-Amino-3-carboxymuconate semialdehyde <=> 2-Aminomuconate semialdehyde + CO2 (R04323, EC 4.1.1.45). Catalysed by aminocarboxymuconate-semialdehyde decarboxylase: VT84_05920.
Step 7: 2-Aminomuconate semialdehyde => 2-Aminomuconate. 2-Aminomuconate semialdehyde + NAD+ + H2O <=> 2-Aminomuconate + H+ + NADH (R03889, EC 1.2.1.32). Catalysed by aminomuconate-semialdehyde/2-hydroxymuconate-6-semialdehyde dehydrogenase: amnC (VT84_03880).

[Further reactions]
* 5-Hydroxy-L-tryptophan => Serotonin. 5-Hydroxy-L-tryptophan <=> Serotonin + CO2 (R02701, EC 4.1.1.28). Catalysed by aromatic-L-amino-acid/L-tryptophan decarboxylase: ddc (VT84_23180).
* L-Tryptophan => Tryptamine. L-Tryptophan <=> Tryptamine + CO2 (R00685, EC 4.1.1.105, 4.1.1.28). Catalysed by aromatic-L-amino-acid/L-tryptophan decarboxylase: ddc.
* 3-Hydroxyanthranilate => Cinnavalininate. 2 3-Hydroxyanthranilate + 4 Oxygen <=> Cinnavalininate + 2 Superoxide + 2 Hydrogen peroxide + 2 H+ (R02670, EC 1.11.1.6). Catalysed by catalase: katE (VT84_02970), VT84_26975, katB (VT84_28470).
* Indole-3-acetaldehyde => Indole-3-acetate. Indole-3-acetaldehyde + NAD+ + H2O <=> Indole-3-acetate + NADH + H+ (R02678, EC 1.2.1.3). Catalysed by aldehyde dehydrogenase (NAD+): aldHT (VT84_02770), betB_2 (VT84_32325).
* (Indol-3-yl)acetamide => Indole-3-acetate. (Indol-3-yl)acetamide + H2O <=> Indole-3-acetate + Ammonia (R03096, EC 3.5.1.4). Catalysed by amidase: fmdA (VT84_25870).
* 3-Indoleacetonitrile => Indole-3-acetate. 3-Indoleacetonitrile + 2 H2O <=> Indole-3-acetate + Ammonia (R03093, EC 3.5.5.1). Catalysed by nitrilase: VT84_22790.
* L-Formylkynurenine => Formylanthranilate. L-Formylkynurenine + H2O <=> Formylanthranilate + L-Alanine (R03936, EC 3.7.1.3). Catalysed by kynureninase: kynU.
* L-Kynurenine => Anthranilate. L-Kynurenine + H2O <=> Anthranilate + L-Alanine (R00987, EC 3.7.1.3). Catalysed by kynureninase: kynU.
* 2-Oxoadipate => Glutaryl-CoA. 2-Oxoadipate + CoA + NAD+ <=> Glutaryl-CoA + CO2 + NADH + H+ (R01933, EC 1.2.1.-). Catalysed by dihydrolipoyl dehydrogenase: lpdG (VT84_00930), lpdA (VT84_29270); 2-oxoglutarate dehydrogenase E2 component (dihydrolipoamide succinyltransferase): sucB (VT84_00925).
* Acetoacetyl-CoA => Acetyl-CoA. 2 Acetyl-CoA <=> CoA + Acetoacetyl-CoA (R00238, EC 2.3.1.9). Catalysed by acetyl-CoA C-acetyltransferase: thlA (VT84_29765).
* 2-Aminomuconate => gamma-Oxalocrotonate. 2-Aminomuconate + H2O <=> gamma-Oxalocrotonate + Ammonia (R03887, EC 3.5.99.5). Catalysed by 2-aminomuconate deaminase: amnD (VT84_05910).
* 5-Hydroxykynurenine => 5-Hydroxykynurenamine. 5-Hydroxykynurenamine + CO2 <=> 5-Hydroxykynurenine (R04909, EC 4.1.1.28). Catalysed by aromatic-L-amino-acid/L-tryptophan decarboxylase: ddc.
* 5-Hydroxyindoleacetaldehyde => 5-Hydroxyindoleacetate. 5-Hydroxyindoleacetaldehyde + NAD+ + H2O <=> 5-Hydroxyindoleacetate + H+ + NADH (R04903, EC 1.2.1.3). Catalysed by aldehyde dehydrogenase (NAD+): aldHT, betB_2.

This pathway is Tryptophan metabolism - Gemmata sp. SH-PL17.
KEGG pathway ges00380
Class: Metabolism > Amino acid metabolism
